CIDEA: predicted functional interactions
Reactome functional interaction network. Organism: Homo sapiens.

CIDEA has a predicted functional interaction (classifier score) with CIDEB (0.91), PRKAB1 (0.91).